Organism: Gracilinema caldarium DSM 7334. Proteins placed by automatic annotation (unreviewed entries).

Member: D-alanine--D-alanine ligase (EC 6.3.2.4). Genes: ddl (Spica_0983, F8F2L8)
  2 D-alanine + ATP = D-alanyl-D-alanine + ADP + phosphate + H(+) [RHEA:11224]
Member: UDP-N-acetylmuramate dehydrogenase (EC 1.3.1.98). Genes: murB (Spica_0669, F8EX80)
  UDP-N-acetyl-alpha-D-muramate + NADP(+) = UDP-N-acetyl-3-O-(1-carboxyvinyl)-alpha-D-glucosamine + NADPH + H(+) [RHEA:12248]
Member: glutamate racemase (EC 5.1.1.3). Genes: murI (Spica_1162, F8F0G4)
  L-glutamate = D-glutamate [RHEA:12813]
Member: UDP-N-acetylmuramoyl-L-alanine--D-glutamate ligase (EC 6.3.2.9). Genes: murD (Spica_0978, F8F2L3)
  UDP-N-acetyl-alpha-D-muramoyl-L-alanine + D-glutamate + ATP = UDP-N-acetyl-alpha-D-muramoyl-L-alanyl-D-glutamate + ADP + phosphate + H(+) [RHEA:16429]
Member: UDP-N-acetylglucosamine 1-carboxyvinyltransferase (EC 2.5.1.7). Genes: murA (Spica_0225, F8EYG1)
  phosphoenolpyruvate + UDP-N-acetyl-alpha-D-glucosamine = UDP-N-acetyl-3-O-(1-carboxyvinyl)-alpha-D-glucosamine + phosphate [RHEA:18681]
Member: UDP-N-acetylmuramate--L-alanine ligase (EC 6.3.2.8). Genes: murC (Spica_1579, F8F0L5)
  UDP-N-acetyl-alpha-D-muramate + L-alanine + ATP = UDP-N-acetyl-alpha-D-muramoyl-L-alanine + ADP + phosphate + H(+) [RHEA:23372]
Member: peptidoglycan glycosyltransferase (EC 2.4.99.28). Genes: rodA (Spica_1385, F8F3F5)
  [GlcNAc-(1->4)-Mur2Ac(oyl-L-Ala-gamma-D-Glu-L-Lys-D-Ala-D-Ala)](n)-di-trans,octa-cis-undecaprenyl diphosphate + beta-D-GlcNAc-(1->4)-Mur2Ac(oyl-L-Ala-gamma-D-Glu-L-Lys-D-Ala-D-Ala)-di-trans,octa-cis-undecaprenyl diphosphate = [GlcNAc-(1->4)-Mur2Ac(oyl-L-Ala-gamma-D-Glu-L-Lys-D-Ala-D-Ala)](n+1)-di-trans,octa-cis-undecaprenyl diphosphate + di-trans,octa-cis-undecaprenyl diphosphate + H(+) [RHEA:23708]
Member: UDP-N-acetylmuramoyl-tripeptide--D-alanyl-D-alanine ligase (EC 6.3.2.10). Genes: murF (Spica_1686, F8F1Y2)
  D-alanyl-D-alanine + UDP-N-acetyl-alpha-D-muramoyl-L-alanyl-gamma-D-glutamyl-meso-2,6-diaminopimelate + ATP = UDP-N-acetyl-alpha-D-muramoyl-L-alanyl-gamma-D-glutamyl-meso-2,6-diaminopimeloyl-D-alanyl-D-alanine + ADP + phosphate + H(+) [RHEA:28374]
Member: phospho-N-acetylmuramoyl-pentapeptide-transferase (EC 2.7.8.13). Genes: mraY (Spica_1685, F8F1Y1)
  UDP-N-acetyl-alpha-D-muramoyl-L-alanyl-gamma-D-glutamyl-meso-2,6-diaminopimeloyl-D-alanyl-D-alanine + di-trans,octa-cis-undecaprenyl phosphate = di-trans,octa-cis-undecaprenyl diphospho-N-acetyl-alpha-D-muramoyl-L-alanyl-D-glutamyl-meso-2,6-diaminopimeloyl-D-alanyl-D-alanine + UMP [RHEA:28386]
Member: undecaprenyldiphospho-muramoylpentapeptide beta-N-acetylglucosaminyltransferase (EC 2.4.1.227). Genes: murG (Spica_1513, F8EZ65)
  di-trans,octa-cis-undecaprenyl diphospho-N-acetyl-alpha-D-muramoyl-L-alanyl-D-glutamyl-meso-2,6-diaminopimeloyl-D-alanyl-D-alanine + UDP-N-acetyl-alpha-D-glucosamine = di-trans,octa-cis-undecaprenyl diphospho-[N-acetyl-alpha-D-glucosaminyl-(1->4)]-N-acetyl-alpha-D-muramoyl-L-alanyl-D-glutamyl-meso-2,6-diaminopimeloyl-D-alanyl-D-alanine + UDP + H(+) [RHEA:31227]
Other members. Genes: murE (Spica_0984, F8F2L9), murJ (Spica_2511, F8F4G9)

Pathway: peptidoglycan biosynthesis (cell wall biogenesis) in Gracilinema caldarium DSM 7334.
